L-serine biosynthesis in Dethiosulfatibacter aminovorans DSM 17477

Class: Amino-acid biosynthesis. Proteins placed by automatic annotation (unreviewed entries).

Sub-pathway: L-serine from 3-phospho-D-glycerate
Step 1 of 3: phosphoglycerate dehydrogenase (EC 1.1.1.95); 2-oxoglutarate reductase (EC 1.1.1.399). Genes: SAMN02745751_02588 (A0A1M6JE90)
  (2R)-3-phosphoglycerate + NAD(+) = 3-phosphooxypyruvate + NADH + H(+) [RHEA:12641]
  (R)-2-hydroxyglutarate + NAD(+) = 2-oxoglutarate + NADH + H(+) [RHEA:49612]
